Organism: Oryza nivara. Proteins placed by automatic annotation (unreviewed entries).

Other members. Genes: ONIVA06G29780 (A0A0E0HVA4)

Pathway: phospholipid metabolism (lipid metabolism) in Oryza nivara.
